MapMan bin: RNA processing > organelle machinery > RNA modification > C-to-U RNA editing > PPR-type RNA editing factor activities > RNA editing factor (ECB2/VAC1)
Species: Oryza sativa ssp. indica
Database: MapMan bin assignment (PLAZA 5.0)
Identifier: 16.11.3.3.4.42
Parent bin: RNA processing > organelle machinery > RNA modification > C-to-U RNA editing > PPR-type RNA editing factor activities

Genes assigned to this bin (1):
- OsR498G0511385100.01
